# Nucleotide metabolism > purines > extracellular ATP > adenine uptake transporter (AZG)

Organism: Trifolium pratense
Source: MapMan bin assignment (PLAZA 5.0)

Genes assigned to this bin (3):
- TPR.G24217
- TPR.G26161
- TPR.G16122

Identifier: 6.1.6.5
Parent bin: Nucleotide metabolism > purines > extracellular ATP
